Nucleotides and nucleic acids in Lactobacillus brantae DSM 23927
Subsystem of EMBL GEMs Lactobacillus brantae DSM 23927, a genome-scale metabolic model of Lactobacillus brantae DSM 23927. It holds 10 reactions and 3 genes.
The model file names no subsystems; reactions are grouped by the subsystem or pathway that their identifiers have in BiGG, VMH, KEGG or MetaCyc, so a group may be only a fragment of its pathway.

- H2O + 3'-AMP → Adenosine + Phosphate in the cytosol. 3  nucleotidase  3  AMP (EC 3.1.3.6), encoded by WP_057893609.1.
- H2O + 3'-UMP → Phosphate + Uridine in the cytosol. 3  nucleotidase  3  UMP (EC 3.1.3.6), encoded by WP_057893609.1.
- H2O + 3'-cmp → Cytidine + Phosphate in the cytosol. 3  nucleotidase  3  cMP (EC 3.1.3.6), encoded by WP_057893609.1.
- H2O + 3'-GMP → Guanosine + Phosphate in the cytosol. 3  nucleotidase  guanosine 3  phosphate (EC 3.1.3.6), encoded by WP_057893609.1.
- ATP + Deoxycytidine → ADP + DCMP + H+ in the cytosol. Deoxycytidine kinase (EC 2.7.1.145, 2.7.1.213, 2.7.1.74), encoded by WP_057894970.1.
- GTP + Nicotinamide adenine dinucleotide → GDP + H+ + Nicotinamide adenine dinucleotide phosphate in the cytosol. NAD kinase  GTP (EC 2.7.1.23), encoded by WP_057893349.1.
- DATP + Nicotinamide adenine dinucleotide → DADP + H+ + Nicotinamide adenine dinucleotide phosphate in the cytosol. NAD kinase  dATP (EC 2.7.1.23), encoded by WP_057893349.1.
- DGTP + Nicotinamide adenine dinucleotide → DGDP + H+ + Nicotinamide adenine dinucleotide phosphate in the cytosol. NAD kinase  dGTP (EC 2.7.1.23), encoded by WP_057893349.1.
- DCTP + Nicotinamide adenine dinucleotide → DCDP + H+ + Nicotinamide adenine dinucleotide phosphate in the cytosol. NAD kinase  dCTP (EC 2.7.1.23), encoded by WP_057893349.1.
- DTTP + Nicotinamide adenine dinucleotide → DTDP + H+ + Nicotinamide adenine dinucleotide phosphate in the cytosol. NAD kinase  dTTP (EC 2.7.1.23), encoded by WP_057893349.1.

Genes: WP_057893609.1, WP_057894970.1, WP_057893349.1